GMP biosynthesis in secondary endosymbiont of Heteropsylla cubana

Class: Purine metabolism. Proteins placed by automatic annotation (unreviewed entries).

Sub-pathway: GMP from XMP (L-Gln route)
Step 1 of 1: GMP synthase (glutamine-hydrolyzing) (EC 6.3.5.2). Genes: guaA (A35E_00181, J3TGE6)
  XMP + L-glutamine + ATP + H2O = GMP + L-glutamate + AMP + diphosphate + 2 H(+) [RHEA:11680]
